Organism: Sphingomonas ginsenosidimutans. Proteins placed by automatic annotation (unreviewed entries).

Sub-pathway: FAD from FMN
Step 1 of 1: FAD synthase (EC 2.7.7.2); riboflavin kinase (EC 2.7.1.26). Genes: COA17_13185 (A0A2A4HXD5)
  FMN + ATP + H(+) = FAD + diphosphate [RHEA:17237]
  riboflavin + ATP = FMN + ADP + H(+) [RHEA:14357]

Pathway: FAD biosynthesis (cofactor biosynthesis) in Sphingomonas ginsenosidimutans.
